4-aminobutanoate degradation in Panicum hallii var. hallii

Class: Amino-acid degradation. Proteins placed by automatic annotation (unreviewed entries).

Member: succinate-semialdehyde dehydrogenase (NAD(+)) (EC 1.2.1.24); succinate-semialdehyde dehydrogenase [NAD(P)(+)] (EC 1.2.1.16). Genes: GQ55_1G053200 (A0A2T7F2I5)
  succinate semialdehyde + NAD(+) + H2O = succinate + NADH + 2 H(+) [RHEA:13217]
